# Photosynthesis > photophosphorylation > linear electron flow

Organism: Capsicum annuum
Source: MapMan bin assignment (PLAZA 5.0)

Photosynthesis > photophosphorylation > linear electron flow > ferredoxin electron carrier activities (11):
CAN.G1324.7, CAN.G1358.10, CAN.G1550.2, CAN.G1659.5, CAN.G186.56, CAN.G1965.1, CAN.G645.15, CAN.G798.26, CAN.G798.27, CAN.G798.29, CAN.G919.31

Photosynthesis > photophosphorylation > linear electron flow > ferredoxin-NADP reductase (FNR) activity (4):
CAN.G1.48 CAN.G1274.11 CAN.G818.1 CAN.G986.28

Identifier: 1.1.5
Parent bin: Photosynthesis > photophosphorylation
Child terms with annotated genes: Photosynthesis > photophosphorylation > linear electron flow > ferredoxin electron carrier activities (11); Photosynthesis > photophosphorylation > linear electron flow > ferredoxin-NADP reductase (FNR) activity (4)
